Organism: Fulvimonas soli. Proteins placed by automatic annotation (unreviewed entries).

Sub-pathway: phosphatidylethanolamine from CDP-diacylglycerol
Step 2 of 2: phosphatidylserine decarboxylase (EC 4.1.1.65). Genes: psd (C7456_10922, A0A316HVR3)
  a 1,2-diacyl-sn-glycero-3-phospho-L-serine + H(+) = a 1,2-diacyl-sn-glycero-3-phosphoethanolamine + CO2 [RHEA:20828]

Pathway: phosphatidylethanolamine biosynthesis (phospholipid metabolism) in Fulvimonas soli.
